Organism: Hordeum vulgare
Source: PlantRegMap
Method: promoter motif matches that lie in conserved elements or pass the FunTFBS conservation filter

Targets with a functional binding site (FunTFBS) (8):
EPlHVUG00000010004, EPlHVUG00000010029, MLOC_19531, MLOC_24388, MLOC_39247, MLOC_48393, MLOC_54762, MLOC_60799

Targets with a motif in a conserved element (32):
MLOC_64248, MLOC_44292, MLOC_58116, MLOC_53830, MLOC_16684, MLOC_70319, MLOC_55914, MLOC_58931, MLOC_36592, MLOC_78437, MLOC_39772, MLOC_65697, MLOC_37192, MLOC_11293, MLOC_43806, MLOC_78729, MLOC_31860, MLOC_11982, MLOC_46807, MLOC_36797, MLOC_70158, MLOC_37167, MLOC_18160, MLOC_7639, MLOC_71450,
MLOC_38373, MLOC_38280, MLOC_77922, MLOC_21759, MLOC_52125, MLOC_75083, MLOC_56245

Regulon: MLOC_10987 targets
